Pathway: Monobactam biosynthesis - Mycoavidus cysteinexigens
KEGG pathway mcys00261
Organism: Mycoavidus cysteinexigens (Prokaryotes > Bacteria > Betaproteobacteria > Mycoavidus)
Projected from a reference pathway through KEGG orthologs, so not all of it need apply to this organism.
Class: Metabolism > Biosynthesis of other secondary metabolites

## Reactions
- L-Aspartate => 4-Phospho-L-aspartate. ATP + L-Aspartate <=> ADP + 4-Phospho-L-aspartate (R00480, EC 2.7.2.4). Catalysed by aspartate kinase: MCB1EB_1070.
- Pyruvate + L-Aspartate 4-semialdehyde => (2S,4S)-4-Hydroxy-2,3,4,5-tetrahydrodipicolinate. L-Aspartate 4-semialdehyde + Pyruvate <=> (2S,4S)-4-Hydroxy-2,3,4,5-tetrahydrodipicolinate + H2O (R10147, EC 4.3.3.7). Catalysed by 4-hydroxy-tetrahydrodipicolinate synthase: MCB1EB_1201.
- (2S,4S)-4-Hydroxy-2,3,4,5-tetrahydrodipicolinate => 2,3,4,5-Tetrahydrodipicolinate. 2,3,4,5-Tetrahydrodipicolinate + NAD+ + H2O <=> (2S,4S)-4-Hydroxy-2,3,4,5-tetrahydrodipicolinate + NADH + H+ (R04198, EC 1.17.1.8). Catalysed by 4-hydroxy-tetrahydrodipicolinate reductase: MCB1EB_2004.
- (2S,4S)-4-Hydroxy-2,3,4,5-tetrahydrodipicolinate => 2,3,4,5-Tetrahydrodipicolinate. 2,3,4,5-Tetrahydrodipicolinate + NADP+ + H2O <=> (2S,4S)-4-Hydroxy-2,3,4,5-tetrahydrodipicolinate + NADPH + H+ (R04199, EC 1.17.1.8). Catalysed by 4-hydroxy-tetrahydrodipicolinate reductase: MCB1EB_2004.

## Other genes on the map
- MCB1EB_1863: aspartate-semialdehyde dehydrogenase [K00133; EC 1.2.1.11]
